EMBL GEMs Paraburkholderia kururiensis subsp thiooxydans NBRC 107107: Pentose phosphate pathway
Organism: Paraburkholderia kururiensis subsp thiooxydans NBRC 107107
13 reactions and 18 genes.
The model file names no subsystems; reactions are grouped by the subsystem or pathway that their identifiers have in BiGG, VMH, KEGG or MetaCyc, so a group may be only a fragment of its pathway.

1. Sedoheptulose 1,7-bisphosphate D-glyceraldehyde-3-phosphate-lyase, EC 4.1.2.13
   Sedoheptulose 1,7-bisphosphate ⇌ Dihydroxyacetone phosphate + D-Erythrose 4-phosphate  (cytosol)
   Genes: WP_042299538.1

2. Transaldolase, EC 2.2.1.2
   Glyceraldehyde 3-phosphate + Sedoheptulose 7-phosphate ⇌ D-Erythrose 4-phosphate + D-Fructose 6-phosphate  (cytosol)
   Genes: WP_042301859.1

3. Transketolase, EC 2.2.1.1
   D-Erythrose 4-phosphate + D-Xylulose 5-phosphate ⇌ D-Fructose 6-phosphate + Glyceraldehyde 3-phosphate  (cytosol)
   Genes: WP_042302501.1 or (WP_042301564.1 and WP_042301565.1) or (WP_042303194.1 and WP_042303195.1)

4. Transketolase, EC 2.2.1.1
   Alpha-D-Ribose 5-phosphate + D-Xylulose 5-phosphate ⇌ Glyceraldehyde 3-phosphate + Sedoheptulose 7-phosphate  (cytosol)
   Genes: WP_042302501.1 or (WP_042301564.1 and WP_042301565.1) or (WP_042303194.1 and WP_042303195.1)

5. Glucose 6-phosphate dehydrogenase, EC 1.1.1.49
   D-Glucose 6-phosphate + NADP+ ⇌ 6-phospho-D-glucono-1,5-lactone + H+ + NADPH  (cytosol)
   Genes: WP_042299993.1 or WP_042300969.1

6. 6-phosphogluconolactonase, EC 3.1.1.31
   6-phospho-D-glucono-1,5-lactone + H2O → 6-Phospho-D-gluconate + H+  (cytosol)
   Genes: WP_042299994.1 or WP_042301868.1 or WP_042302387.1

7. 6-phosphogluconate dehydratase, EC 4.2.1.12
   6-Phospho-D-gluconate → 2-Dehydro-3-deoxy-D-gluconate 6-phosphate + H2O  (cytosol)
   Genes: WP_052382368.1

8. 2-dehydro-3-deoxy-phosphogluconate aldolase, EC 4.1.2.55
   2-Dehydro-3-deoxy-D-gluconate 6-phosphate → Glyceraldehyde 3-phosphate + Pyruvate  (cytosol)
   Genes: WP_042302487.1

9. Phosphogluconate dehydrogenase, EC 1.1.1.44
   6-Phospho-D-gluconate + NADP+ → CO2 + NADPH + D-Ribulose 5-phosphate  (cytosol)
   Genes: WP_042303389.1

10. Ribulose 5-phosphate 3-epimerase, EC 5.1.3.1
   D-Ribulose 5-phosphate ⇌ D-Xylulose 5-phosphate  (cytosol)
   Genes: WP_042302707.1

11. Ribose-5-phosphate isomerase, EC 5.3.1.6
   Alpha-D-Ribose 5-phosphate ⇌ D-Ribulose 5-phosphate  (cytosol)
   Genes: WP_042299115.1

12. Glucose 6 phosphate isomerase, EC 5.3.1.9
   D-Glucose 6-phosphate ⇌ Beta D glucose 6 phosphate  (cytosol)
   Genes: WP_042298836.1

13. Beta-D-Glucose-6-phosphate NADP+ 1-oxoreductase, EC 1.1.1.49
   NADP+ + Beta D glucose 6 phosphate → 6-phospho-D-glucono-1,5-lactone + H+ + NADPH  (cytosol)
   Genes: WP_042299993.1 or WP_042300969.1